LRBA: predicted functional interactions
Reactome functional interaction network. Organism: Homo sapiens.

LRBA has a predicted functional interaction (classifier score) with LRRK2 (0.88).